selenate reduction

Organism: Zea mays CML333
Source: MaizeGDB_E2P2_CML333 E2P2 pathway table (computationally predicted pathway/genome database)

Identifier: PWY-6932
Synonyms: selenium metabolism; selenium assimilation
Pathway class: Selenium Metabolism
Linked pathways: hydrogen sulfide -> L-cysteine biosynthesis I
Evidence in the reference record: computational

Summary (from the reference record of this pathway):
General Background Selenium is an essential micronutrient for animals and humans but has not yet been proven to be an essential micronutrient for land plants [PMID 11683552, 16307305]. There is evidence, however, of Chlamydomonas proteins that contains a selenocysteine residue suggesting that algal species might also require Se0 [PMID 17105189, 12110581]. The health requirement of Se0 for humans and animals can be met by crops and forage plants that contain selenocompounds. Helianthus annuus among the oilseed crops was shown to be a good source for this micronutrient [PMID 15012198]. Despite its importance as a micronutrient, higher concentrations of Se0 are toxic to humans, other animals, and plants largely because transporters and enzymes involved in sulfur and sulfo-compound metabolism can often erroneously substitute Se0 for sulfur and can misincorporate seleno-amino acids into proteins [PMID 21913064, 12753978, 16661781]. In general, plants take up both selenate and selenite from soil. A series of reduction steps converts selenate to selenide / hydrogen selenide and this is assimilated into the seleno-amino acids selenocysteine and selenomethionine [PMID 19309459]. About This Pathway In many plant species the metabolism of selenium appears to mirror the metabolism of sulfur and often uses the same enzymes. Therefore, although this pathway has not been completely elucidated in plants, it has been built based on the comparable reductive sulfur assimilation pathway found in plants [PMID 16307305]. As in the sulfur reduction pathway, the ATP sulfurylase enzyme appears to catalyze the first step in selenium reduction. This claim is supported by the finding that overexpression of an Arabiopsis ATP sulfurylase promotes selenate reduction [PMID 9880353, 15941393]. The second step in the pathway is still being investigated. There is evidence for non-enzymatic conversion of adenosine 5'-phosphoselenate to selenite in vitro [PMID 328009], but selenite reductase activity has been observed in planta and has been measured in a number of selenium hyperaccumulators [PMID 15941393]. The latter part of the pathway is believed to differ from the parallel sulfur pathway. To date, there is no evidence that a sulfite reductase enzyme is needed to catalyze the transformation of selenite to hydrogen selenide in plants. Rather, evidence collected using pea chloroplasts suggests that this reaction can proceed non-enzymatically and uses both glutathione and NADPH as reducing agents. Expected intermediates are glutathioselenol and glutathioselenol. Analyses of the overall reduction of selenate to organic selenium suggest that the first step of selenate reduction is rate-limiting [PMID 9701603]. This pathway is believed to occur in the choloroplast [PMID 12753978].

Reaction steps:
1. selenate + ATP + 2 H+ => adenosine 5'-phosphoselenate + diphosphate (EC 2.7.7.4; RXN-12720)
   enzyme: sulfate adenylyltransferase, encoded by Zm00026ab057110, Zm00026ab089870, Zm00026ab217390
2. adenosine 5'-phosphoselenate + 2 glutathione => selenite + AMP + glutathione disulfide + 3 H+ (EC 1.8.4.9; RXN-12721)
   enzyme: adenylyl-sulfate reductase (glutathione), encoded by Zm00026ab105810, Zm00026ab138060, Zm00026ab326260
3. selenite + 4 glutathione + 2 H+ => selenodiglutathione + glutathione disulfide + 3 H2O (RXN-12864; spontaneous)
4. selenodiglutathione + NADPH + H+ => glutathioselenol + glutathione + NADP+ (EC 1.8.1; RXN-12865)
   no enzyme is linked to this step in the database
5. glutathioselenol + NADPH + H+ => hydrogen selenide + glutathione + NADP+ (EC 1.8.1; RXN-12867)
   no enzyme is linked to this step in the database

Genes (6): Zm00026ab057110, Zm00026ab089870, Zm00026ab217390, Zm00026ab105810, Zm00026ab138060, Zm00026ab326260
